MapMan bin: Cytoskeleton organisation > microfilament network > actin organisation > regulator protein (CAP1)
Species: Chenopodium quinoa
Database: MapMan bin assignment (PLAZA 5.0)
Identifier: 20.2.3.2
Parent bin: Cytoskeleton organisation > microfilament network > actin organisation

Genes assigned to this bin (2):
- LOC110705078 (cyclase-associated protein 1-like)
- LOC110698471 (cyclase-associated protein 1-like)
